One subsystem of Path2Models BMID000000141464, a genome-scale metabolic model of Arabidopsis lyrata subsp. lyrata: 2 reactions and 9 genes.
The model assigns no subsystems; reactions are grouped by the KEGG pathway of their KEGG reaction, so a group may be only a fragment of its pathway. Arrows are two-way because the pipeline did not curate directions.

1. retinol:NAD+ oxidoreductase, EC 1.1.1.1, 1.1.1.105
   H(+) + NADH(2-) + retinal ⇌ all-trans-retinol + NAD(+)  (intracellular)
   Genes: LOC9323929 or LOC9329291 or LOC9326576 or LOC9329802 or LOC9310288 or LOC9308741 or LOC9299700 or LOC9301619 or LOC9323734

2. retinol: NADP+ oxidoreductase, EC 1.1.1.-, 1.1.1.105, 1.1.1.300
   H(+) + retinal + NADPH ⇌ all-trans-retinol + NADP(+)  (intracellular)
   Genes: LOC9323929 or LOC9329291 or LOC9326576 or LOC9329802 or LOC9310288 or LOC9308741 or LOC9299700 or LOC9301619 or LOC9323734

Subsystem: Retinol metabolism